Pathway: Peroxisome - Medicago truncatula (barrel medic)
KEGG pathway mtr04146
Organism: Medicago truncatula (barrel medic) (Eukaryotes > Plants > Eudicots > Pea family)
The steps and any description are KEGG's general ones. This genome's genes are matched to them by orthology.
Class: Cellular Processes > Transport and catabolism

Interactions and regulation (reference wiring, genes placed by orthology)
  11445708 [PEX1] is linked to 11417625 [PEX6] (relation type not given).
  25485966 [PEX7] is linked to 11409138 [PEX5] (relation type not given).
  11409138 [PEX5] is linked to 11440188 [PEX14] (relation type not given).
  11431877 [PEX13] is linked to 11440188 [PEX14] (relation type not given).

Genes
  25500979: peroxisome biogenesis protein 16 [K13335]
  11411176: peroxisome biogenesis protein 3-2 [K13336]
  11410991: peroxisome biogenesis protein 19-2 [K13337]
  11445708: peroxisome biogenesis protein 1 isoform X1 [K13338; EC 3.6.4.-]
  11417625: peroxisome biogenesis protein 6 [K13339; EC 3.6.4.-]
  25485966: peroxisome biogenesis protein 7 [K13341]
  11409138: peroxisome biogenesis protein 5 [K13342]
  11440188: peroxisomal membrane protein PEX14 [K13343]
  11431877: peroxisomal membrane protein 13 isoform X1 [K13344]
  11421943: peroxisome biogenesis protein 12 [K13345]
  11431925: peroxisome biogenesis factor 10 [K13346; EC 2.3.2.27]
  11435007: peroxisome biogenesis protein 2 [K06664; EC 2.3.2.27, 2.3.2.36]
  11415018: protein sym-1 [K13347]
  11431286: peroxisomal membrane protein PMP22 [K13347]
  25486199: peroxisomal membrane protein PMP22 [K13347]
  11416735: protein SYM1 [K13348]
  11430561: PXMP2/4 family protein 2 [K13348]
  11442892: protein Mpv17 [K13348]
  25485355: PXMP2/4 family protein 4 [K13348]
  25487391: uncharacterized protein LOC25487391 [K13348]
  25487620: protein SYM1 [K13348]
  25496212: PXMP2/4 family protein 4 [K13348]
  11413740: peroxisomal nicotinamide adenine dinucleotide carrier [K13354]
  25482755: peroxisomal nicotinamide adenine dinucleotide carrier [K13354]
  25495093: 2-hydroxyacyl-CoA lyase [K12261; EC 4.1.2.63]
  25492992: phytanoyl-CoA dioxygenase isoform X1 [K00477; EC 1.14.11.18]
  11407818: peroxisomal acyl-coenzyme [K00232; EC 1.3.3.6]
  11435602: peroxisomal acyl-coenzyme [K00232; EC 1.3.3.6]
  11443699: acyl-coenzyme [K00232; EC 1.3.3.6]
  25498770: acyl-coenzyme [K00232; EC 1.3.3.6]
  25501936: acyl-coenzyme [K00232; EC 1.3.3.6]
  11417930: 3-ketoacyl CoA thiolase 1, peroxisomal [K07513; EC 2.3.1.16]
  25483109: 3-ketoacyl-CoA thiolase 2, peroxisomal [K07513; EC 2.3.1.16]
  25502359: peroxisomal 2,4-dienoyl-CoA reductase [K13237; EC 1.3.1.124]
  11418463: delta(3,5)-Delta(2,4)-dienoyl-CoA isomerase, peroxisomal [K12663; EC 5.3.3.21]
  11417619: ABC transporter [K25819; EC 7.6.2.4]
  family: member 1 [K25819; EC 7.6.2.4]
  (ALD),: peroxisomal ABC transporter [EC:7.6.2.4]
  11409239: long chain acyl-CoA synthetase 9, chloroplastic isoform X1 [K01897; EC 6.2.1.3]
  11410333: probable acyl-activating enzyme 16, chloroplastic isoform X1 [K01897; EC 6.2.1.3]
  11414801: LOW QUALITY PROTEIN: long chain acyl-CoA synthetase 9, chloroplastic [K01897; EC 6.2.1.3]
  11419994: long chain acyl-CoA synthetase 1-like isoform X1 [K01897; EC 6.2.1.3]
  11422879: long chain acyl-CoA synthetase 6, peroxisomal [K01897; EC 6.2.1.3]
  11426097: long chain acyl-CoA synthetase 4 [K01897; EC 6.2.1.3]
  11427214: long chain acyl-CoA synthetase 1 [K01897; EC 6.2.1.3]
  11429070: probable acyl-activating enzyme 16, chloroplastic isoform X1 [K01897; EC 6.2.1.3]
  11436555: long chain acyl-CoA synthetase 8 [K01897; EC 6.2.1.3]
  11437197: long chain acyl-CoA synthetase 4 [K01897; EC 6.2.1.3]
  11438515: probable acyl-activating enzyme 16, chloroplastic [K01897; EC 6.2.1.3]
  25482683: long chain acyl-CoA synthetase 2 [K01897; EC 6.2.1.3]
  25492683: long chain acyl-CoA synthetase 2 [K01897; EC 6.2.1.3]
  25502179: long chain acyl-CoA synthetase 4 isoform X1 [K01897; EC 6.2.1.3]
  11437729: nudix hydrolase 19, chloroplastic [K03426; EC 3.6.1.22]
  25486745: nudix hydrolase 19, chloroplastic [K03426; EC 3.6.1.22]
  25486227: malonyl-CoA decarboxylase, mitochondrial isoform X2 [K01578; EC 4.1.1.9]
  11406049: fatty acyl-CoA reductase 3 [K13356; EC 1.2.1.84]
  11413618: probable fatty acyl-CoA reductase 4 [K13356; EC 1.2.1.84]
  11423429: LOW QUALITY PROTEIN: probable fatty acyl-CoA reductase 4 [K13356; EC 1.2.1.84]
  11425913: fatty acyl-CoA reductase 3 [K13356; EC 1.2.1.84]
  11444553: fatty acyl-CoA reductase 1 [K13356; EC 1.2.1.84]
  11446356: fatty acyl-CoA reductase 3 [K13356; EC 1.2.1.84]
  11446357: probable fatty acyl-CoA reductase 4 [K13356; EC 1.2.1.84]
  11446986: fatty acyl-CoA reductase 1 isoform X1 [K13356; EC 1.2.1.84]
  25483583: fatty acyl-CoA reductase 2, chloroplastic [K13356; EC 1.2.1.84]
  25492296: alcohol-forming fatty acyl-CoA reductase [K13356; EC 1.2.1.84]
  11429779: mevalonate kinase [K00869; EC 2.7.1.36]
  11423326: serine--glyoxylate aminotransferase [K00830; EC 2.6.1.44, 2.6.1.45, 2.6.1.51]
  11440516: serine--glyoxylate aminotransferase [K00830; EC 2.6.1.44, 2.6.1.45, 2.6.1.51]
  11419675: isocitrate dehydrogenase [NADP] [K00031; EC 1.1.1.42]
  11425956: isocitrate dehydrogenase [NADP], chloroplastic [K00031; EC 1.1.1.42]
  11445769: isocitrate dehydrogenase [NADP] [K00031; EC 1.1.1.42]
  11432002: probable sarcosine oxidase [K00306; EC 1.5.3.1, 1.5.3.7]
  11442282: probable sarcosine oxidase [K00306; EC 1.5.3.1, 1.5.3.7]
  11406357: hydroxymethylglutaryl-CoA lyase, mitochondrial [K01640; EC 4.1.3.4]
  11413302: hydroxymethylglutaryl-CoA lyase, mitochondrial [K01640; EC 4.1.3.4]
  120577450: (S)-2-hydroxy-acid oxidase GLO1-like [K11517; EC 1.1.3.15]
  120577451: (S)-2-hydroxy-acid oxidase GLO1-like [K11517; EC 1.1.3.15]
  120577452: (S)-2-hydroxy-acid oxidase GLO1-like [K11517; EC 1.1.3.15]
  120577602: (S)-2-hydroxy-acid oxidase GLO1-like isoform X1 [K11517; EC 1.1.3.15]
  120577617: (S)-2-hydroxy-acid oxidase GLO1-like isoform X1 [K11517; EC 1.1.3.15]
  25487060: peroxisomal (S)-2-hydroxy-acid oxidase isoform X1 [K11517; EC 1.1.3.15]
  25490307: catalase-4 [K03781; EC 1.11.1.6]
  11406426: superoxide dismutase [Cu-Zn], chloroplastic [K04565; EC 1.15.1.1]
  11417511: superoxide dismutase [Cu-Zn] 2 [K04565; EC 1.15.1.1]
  11432262: superoxide dismutase [Cu-Zn] [K04565; EC 1.15.1.1]
  25483199: superoxide dismutase [Fe], chloroplastic isoform X1 [K04564; EC 1.15.1.1]
  25489595: superoxide dismutase [Fe] 3, chloroplastic [K04564; EC 1.15.1.1]
  25489848: superoxide dismutase [Mn], mitochondrial [K04564; EC 1.15.1.1]
  11431418: xanthine dehydrogenase 1 isoform X1 [K00106; EC 1.17.1.4, 1.17.3.2]
  11439071: tropinone reductase-like 3 [K11147; EC 1.1.-.-]
